Target: Sh3rf2
Organism: Rattus norvegicus (translated from human by orthology)
Evidence: text mining, prediction, high-throughput screens or automatic expansion of pathway diagrams; not curated as such by hand
Identifier: Q498M5
Protein name: E3 ubiquitin-protein ligase SH3RF2

Text-mined or predicted regulation:
- Transcription factors without a cited paper, each regulates transcription of Sh3rf2: A0A8I5ZMQ8, Egr1, Esr1, Gata3, Hnf4a, Prdm14, Tfap2c [PAZAR, DoRothEA confidence D]; A0A8I5ZW83, A6ILF7, Cdx2, Cebpb, Fosl1, Klf6, Nr1h2, Pax6, Prox1, Smad3, Sox9, Tcf7l2, Znf750 [ReMap, DoRothEA confidence D]; A6KC47 [PAZAR, ReMap, DoRothEA confidence B]; Batf, Ebf1, Ep300 [ENCODE-distal]; Foxa1 [ARACNe-GTEx, PAZAR, DoRothEA confidence D]; Gata2 [HOCOMOCO, JASPAR, PAZAR, DoRothEA confidence C]; Gata6 [JASPAR, ReMap, DoRothEA confidence C]; Tal1 [HOCOMOCO, PAZAR, DoRothEA confidence C]; Tp63 [ARACNe-GTEx, ReMap, DoRothEA confidence C]